# Protein biosynthesis > organelle machinery > plastidial ribosome > large ribosomal subunit proteome > component psRPL1

Organism: Triticum turgidum
Source: MapMan bin assignment (PLAZA 5.0)

Genes assigned to this bin (1):
- TRITD1Bv1G142860

Identifier: 17.7.2.1.1
Parent bin: Protein biosynthesis > organelle machinery > plastidial ribosome > large ribosomal subunit proteome
